Tetrahydrofolate biosynthesis in Schinkia azotoformans LMG 9581

Class: Cofactor biosynthesis. Proteins placed by automatic annotation (unreviewed entries).

Sub-pathway: 2-amino-4-hydroxy-6-hydroxymethyl-7,8-dihydropteridine diphosphate from 7,8-dihydroneopterin triphosphate
Step 3 of 4: dihydroneopterin aldolase (EC 4.1.2.25). Genes: BAZO_06599 (K6D681)
  7,8-dihydroneopterin = 6-hydroxymethyl-7,8-dihydropterin + glycolaldehyde [RHEA:10540]
Step 4 of 4: 2-amino-4-hydroxy-6-hydroxymethyldihydropteridine diphosphokinase (EC 2.7.6.3). Genes: BAZO_06604 (K6DIU2)
  6-hydroxymethyl-7,8-dihydropterin + ATP = (7,8-dihydropterin-6-yl)methyl diphosphate + AMP + H(+) [RHEA:11412]

Sub-pathway: 7,8-dihydrofolate from 2-amino-4-hydroxy-6-hydroxymethyl-7,8-dihydropteridine diphosphate and 4-aminobenzoate
Step 1 of 2: dihydropteroate synthase (EC 2.5.1.15). Genes: BAZO_06594 (K6E468)
  (7,8-dihydropterin-6-yl)methyl diphosphate + 4-aminobenzoate = 7,8-dihydropteroate + diphosphate [RHEA:19949]

Sub-pathway: 5,6,7,8-tetrahydrofolate from 7,8-dihydrofolate
Step 1 of 1: dihydrofolate reductase (EC 1.5.1.3). Genes: BAZO_04875 (K6D741)
  (6S)-5,6,7,8-tetrahydrofolate + NADP(+) = 7,8-dihydrofolate + NADPH + H(+) [RHEA:15009]
